L-homocysteine biosynthesis in Halocatena pleomorpha

Class: Amino-acid biosynthesis. Proteins placed by automatic annotation (unreviewed entries).

Sub-pathway: L-homocysteine from S-adenosyl-L-homocysteine
Step 1 of 1: adenosylhomocysteinase (EC 3.13.2.1). Genes: ahcY (EIK79_04450, A0A3P3RGD4)
  S-adenosyl-L-homocysteine + H2O = L-homocysteine + adenosine [RHEA:21708]
